Glutathione metabolism in Ibidorhyncha struthersii

Class: Sulfur metabolism. Proteins placed by automatic annotation (unreviewed entries).

Member: glutathione gamma-glutamate hydrolase (EC 3.4.19.13); gamma-glutamyltransferase (EC 2.3.2.2). Genes: Ggt1 (IBISTR_R10262, A0A7K7UEV6)
  an S-substituted glutathione + H2O = an S-substituted L-cysteinylglycine + L-glutamate [RHEA:59468]
  glutathione + H2O = L-cysteinylglycine + L-glutamate [RHEA:28807]
  an N-terminal (5-L-glutamyl)-[peptide] + an alpha-amino acid = 5-L-glutamyl amino acid + an N-terminal L-alpha-aminoacyl-[peptide] [RHEA:23904]
Member: glutathione gamma-glutamate hydrolase (EC 3.4.19.13); gamma-glutamyltransferase (EC 2.3.2.2); leukotriene-C4 hydrolase (EC 3.4.19.14). Genes: Ggt5 (IBISTR_R13282, A0A7K7UEU2)
  an S-substituted glutathione + H2O = an S-substituted L-cysteinylglycine + L-glutamate [RHEA:59468]
  glutathione + H2O = L-cysteinylglycine + L-glutamate [RHEA:28807]
  an N-terminal (5-L-glutamyl)-[peptide] + an alpha-amino acid = 5-L-glutamyl amino acid + an N-terminal L-alpha-aminoacyl-[peptide] [RHEA:23904]
  leukotriene C4 + H2O = leukotriene D4 + L-glutamate [RHEA:31563]
  S-[(2E,6E,10E)-geranylgeranyl]-L-glutathione + H2O = S-[(2E,6E,10E)-geranylgeranyl]-L-cysteinylglycine + L-glutamate [RHEA:65120]
